MapMan bin: Amino acid metabolism > biosynthesis > aspartate family > aspartate-derived amino acids > isoleucine > dihydroxy-acid dehydratase
Species: Lupinus albus
Database: MapMan bin assignment (PLAZA 5.0)
Identifier: 4.1.2.2.8.5
Parent bin: Amino acid metabolism > biosynthesis > aspartate family > aspartate-derived amino acids > isoleucine

Genes assigned to this bin (1):
- Lalb_Chr18g0056121
